Pathway: Viral life cycle - HIV-1 - Idiomarina sp. X4
KEGG pathway idi03250
Organism: Idiomarina sp. X4 (Prokaryotes > Bacteria > other Gammaproteobacteria > Idiomarina)
The steps and any description are KEGG's general ones. This genome's genes are matched to them by orthology.
Class: Genetic Information Processing > Information processing in viruses

[Genes]
* CWC33_09285: peptidylprolyl isomerase [K03767; EC 5.2.1.8]
